A KEGG organism pathway
Organism: Pteronotus mesoamericanus (Parnell's mustached bat) (Eukaryotes > Animals > Mammals > Chiroptera)
Derived from the reference map by orthology, which does not show that the pathway is active here.

[Reaction sequence 1]
Step 1: L-Glutamate => gamma-L-Glutamyl-L-cysteine. ATP + L-Glutamate + L-Cysteine <=> ADP + Orthophosphate + gamma-L-Glutamyl-L-cysteine (R00894, EC 6.3.2.2). Catalysed by glutamate---cysteine ligase catalytic subunit: GCLC (129067529); glutamate---cysteine ligase regulatory subunit: GCLM (129085726).
Step 2: gamma-L-Glutamyl-L-cysteine => Glutathione. ATP + gamma-L-Glutamyl-L-cysteine + Glycine <=> ADP + Orthophosphate + Glutathione (R00497, EC 6.3.2.3). Catalysed by glutathione synthase: GSS (129070751).

[Further reactions]
gamma-L-Glutamyl-L-cysteine => L-Cysteine + 5-Oxoproline. gamma-L-Glutamyl-L-cysteine <=> 5-Oxoproline + L-Cysteine (R02743, EC 4.3.2.9). Catalysed by gamma-glutamylcyclotransferase: GGCT (129068886).
5-Oxoproline => L-Glutamate. ATP + 5-Oxoproline + 2 H2O <=> ADP + Orthophosphate + L-Glutamate (R00251, EC 3.5.2.9). Catalysed by 5-oxoprolinase (ATP-hydrolysing): OPLAH (129084375).
NADPH + Glutathione disulfide => NADP+ + Glutathione. 2 Glutathione + NADP+ <=> Glutathione disulfide + NADPH + H+ (R00115, EC 1.8.1.7). Catalysed by glutathione reductase (NADPH): GSR (129064838).
Glutathione => Glutathione disulfide. Hydrogen peroxide + 2 Glutathione <=> Glutathione disulfide + 2 H2O (R00274, EC 1.11.1.9). Catalysed by glutathione peroxidase: GPX2 (129065960), GPX3 (129066539), GPX7 (129069699), GPX8 (129071943), GPX1 (129087736).
Glutathione => Cys-Gly + L-Glutamate. Glutathione + H2O <=> Cys-Gly + L-Glutamate (R00494, EC 3.4.19.13). Catalysed by gamma-glutamyltranspeptidase / glutathione hydrolase: GGT7 (129070753), GGT6 (129072218); gamma-glutamyltranspeptidase / glutathione hydrolase / leukotriene-C4 hydrolase: GGT5 (129086377), GGT1 (129086378).
Cys-Gly => Glycine + L-Cysteine. Cys-Gly + H2O <=> L-Cysteine + Glycine (R00899, EC 3.4.11.1, 3.4.11.2). Catalysed by aminopeptidase N: ANPEP (129073905); cytosol aminopeptidase: LAP3 (129077544).
Glutathione + L-Amino acid => (5-L-Glutamyl)-L-amino acid + Cys-Gly. Glutathione + L-Amino acid <=> Cys-Gly + (5-L-Glutamyl)-L-amino acid (R01262, EC 2.3.2.2). Catalysed by gamma-glutamyltranspeptidase / glutathione hydrolase: GGT7, GGT6; gamma-glutamyltranspeptidase / glutathione hydrolase / leukotriene-C4 hydrolase: GGT5, GGT1.
(5-L-Glutamyl)-L-amino acid <=> 5-Oxoproline + L-Amino acid (R03749, EC 4.3.2.9). Catalysed by gamma-glutamylcyclotransferase: GGCT.
Glutathione => Glutathione disulfide. Insulin + 2 Glutathione <=> Reduced insulin + Glutathione disulfide (R02824, EC 1.8.4.2). Catalysed by protein-disulfide reductase (glutathione): TXNDC12 (129070190), 129082303.
Glutathione => Glutathione disulfide. Lipid hydroperoxide + 2 Glutathione <=> Lipid + Glutathione disulfide + 2 H2O (R03167, EC 1.11.1.12). Catalysed by phospholipid-hydroperoxide glutathione peroxidase: GPX4 (129080073).
RX + Glutathione => R-S-Glutathione. RX + Glutathione <=> Halide + R-S-Glutathione (R03522, EC 2.5.1.18). Catalysed by glutathione S-transferase: MGST2 (129061152), 129063749, 129063750, 129063751, 129063886, 129064549, 129067092, 129067094, 129067524, GSTO1 (129077163), GSTO2 (129077310), MGST3 (129082071), MGST1 (129084994), 129086197, 129086206, 129086347, 129086348; prostaglandin-H2 D-isomerase / glutathione transferase: HPGDS (129085347); glutathione S-transferase kappa 1: GSTK1 (129063453); glutathione S-transferase P: 129068348, 129068349; glutathione transferase: LANCL1 (129080374).
R-S-Glutathione => R-S-Cysteinylglycine + L-Glutamate. R-S-Glutathione + H2O <=> R-S-Cysteinylglycine + L-Glutamate (R03916, EC 2.3.2.2). Catalysed by gamma-glutamyltranspeptidase / glutathione hydrolase: GGT7, GGT6; gamma-glutamyltranspeptidase / glutathione hydrolase / leukotriene-C4 hydrolase: GGT5, GGT1.
R-S-Cysteinylglycine => S-Substituted L-cysteine + Glycine. R-S-Cysteinylglycine + H2O <=> S-Substituted L-cysteine + Glycine (R04951, EC 3.4.11.1, 3.4.11.2). Catalysed by aminopeptidase N: ANPEP; cytosol aminopeptidase: LAP3.
S-Substituted L-cysteine + Acetyl-CoA => S-Substituted N-acetyl-L-cysteine. Acetyl-CoA + S-Substituted L-cysteine <=> CoA + S-Substituted N-acetyl-L-cysteine (R04950, EC 2.3.1.80). Catalysed by N-acetyltransferase 8: NAT8 (129086796).
Glutathione => Glutathione disulfide. Protein dithiol + Glutathione disulfide <=> Protein disulfide + 2 Glutathione (R03915, EC 1.8.4.2). Catalysed by protein-disulfide reductase (glutathione): TXNDC12, 129082303.
Glutathione <=> Cys-Gly + 5-Oxoproline (R11861, EC 4.3.2.7). Catalysed by glutathione-specific gamma-glutamylcyclotransferase: CHAC1 (129064056), CHAC2 (129072061).
Glutathione => Glutathione disulfide. 2 Glutathione + ROOH <=> Glutathione disulfide + H2O + ROH (R12578, EC 1.11.1.27). Catalysed by peroxiredoxin 6: PRDX6 (129082032).
Spermidine => Spermine. S-Adenosylmethioninamine + Spermidine <=> 5'-Methylthioadenosine + Spermine (R02869, EC 2.5.1.22). Catalysed by spermine synthase: 129069096, 129076007, SMS (129076941).
Tryparedoxin => Tryparedoxin disulfide. 2'-Deoxyribonucleoside diphosphate + Tryparedoxin disulfide + H2O <=> Ribonucleoside diphosphate + Tryparedoxin (R08363, EC 1.17.4.1). Catalysed by ribonucleoside-diphosphate reductase subunit M1: RRM1 (129076349); ribonucleoside-diphosphate reductase subunit M2: RRM2 (129065337), RRM2B (129084253), 129085518.
Trypanothione => Trypanothione disulfide. 2'-Deoxyribonucleoside diphosphate + Trypanothione disulfide + H2O <=> Ribonucleoside diphosphate + Trypanothione (R08364, EC 1.17.4.1). Catalysed by ribonucleoside-diphosphate reductase subunit M1: RRM1; ribonucleoside-diphosphate reductase subunit M2: RRM2, RRM2B, 129085518.
NADP+ => NADPH. Isocitrate + NADP+ <=> 2-Oxoglutarate + CO2 + NADPH + H+ (R00267, EC 1.1.1.42). Catalysed by isocitrate dehydrogenase: 129073200, 129073315, IDH2 (129073908), IDH1 (129080386).
NADP+ => NADPH. 6-Phospho-D-gluconate + NADP+ <=> D-Ribulose 5-phosphate + CO2 + NADPH + H+ (R01528, EC 1.1.1.44). Catalysed by 6-phosphogluconate dehydrogenase: PGD (129075666).
NADP+ => NADPH. beta-D-Glucose 6-phosphate + NADP+ <=> D-Glucono-1,5-lactone 6-phosphate + NADPH + H+ (R02736, EC 1.1.1.363, 1.1.1.49). Catalysed by glucose-6-phosphate 1-dehydrogenase: G6PD (129074377).
L-Ornithine => Putrescine. L-Ornithine <=> Putrescine + CO2 (R00670, EC 4.1.1.17). Catalysed by ornithine decarboxylase: ODC1 (129067628).
Putrescine => Spermidine. S-Adenosylmethioninamine + Putrescine <=> 5'-Methylthioadenosine + Spermidine (R01920, EC 2.5.1.16). Catalysed by spermidine synthase: SRM (129075659).
Cadaverine => Aminopropylcadaverine. S-Adenosylmethioninamine + Cadaverine <=> 5'-Methylthioadenosine + Aminopropylcadaverine (R08359, EC 2.5.1.16). Catalysed by spermidine synthase: SRM.

The pathway described above: Glutathione metabolism - Pteronotus mesoamericanus (Parnell's mustached bat)
KEGG pathway ppam00480
Class: Metabolism > Metabolism of other amino acids

[Modules complete in this genome]
Glutathione biosynthesis, glutamate => glutathione (M00118)
